Valine, leucine and isoleucine degradation - Telmatocola sphagniphila
KEGG pathway tsph00280
Organism: Telmatocola sphagniphila (Prokaryotes > Bacteria > Planctomycetota > Telmatocola)
Derived from the reference map by orthology, which does not show that the pathway is active here.
Class: Metabolism > Amino acid metabolism

Reactions:
- L-Leucine <=> 4-Methyl-2-oxopentanoate. L-Leucine + 2-Oxoglutarate <=> 4-Methyl-2-oxopentanoate + L-Glutamate (R01090, EC 2.6.1.42). Catalysed by branched-chain amino acid aminotransferase: ilvE (KIH39_14490), KIH39_06920.
- 4-Methyl-2-oxopentanoate + Thiamin diphosphate => 3-Methyl-1-hydroxybutyl-ThPP. 4-Methyl-2-oxopentanoate + Thiamin diphosphate <=> 3-Methyl-1-hydroxybutyl-ThPP + CO2 (R07601, EC 1.2.4.4). Catalysed by 2-oxoisovalerate dehydrogenase E1 component subunit alpha: KIH39_12965; 2-oxoisovalerate dehydrogenase E1 component subunit beta: KIH39_12960.
- 3-Methyl-1-hydroxybutyl-ThPP + Enzyme N6-(lipoyl)lysine <=> [Dihydrolipoyllysine-residue (2-methylpropanoyl)transferase] S-(3-methylbutanoyl)dihydrolipoyllysine + Thiamin diphosphate (R07602, EC 1.2.4.4). Catalysed by 2-oxoisovalerate dehydrogenase E1 component subunit alpha: KIH39_12965; 2-oxoisovalerate dehydrogenase E1 component subunit beta: KIH39_12960.
- Enzyme N6-(dihydrolipoyl)lysine => Enzyme N6-(lipoyl)lysine. Enzyme N6-(dihydrolipoyl)lysine + NAD+ <=> Enzyme N6-(lipoyl)lysine + NADH + H+ (R07618, EC 1.8.1.4). Catalysed by dihydrolipoyl dehydrogenase: lpdA (KIH39_12255), lpdA (KIH39_24645).
- 3-Methylcrotonyl-CoA => 3-Methylglutaconyl-CoA. ATP + 3-Methylcrotonyl-CoA + HCO3- <=> ADP + Orthophosphate + 3-Methylglutaconyl-CoA (R04138, EC 6.4.1.4). Catalysed by 3-methylcrotonyl-CoA carboxylase beta subunit: KIH39_11430.
- 3-Methylglutaconyl-CoA <=> (S)-3-Hydroxy-3-methylglutaryl-CoA. (S)-3-Hydroxy-3-methylglutaryl-CoA <=> 3-Methylglutaconyl-CoA + H2O (R02085, EC 4.2.1.18). Catalysed by methylglutaconyl-CoA hydratase: KIH39_04390.
- 3-Methyl-2-oxobutanoic acid + Thiamin diphosphate => 2-Methyl-1-hydroxypropyl-ThPP. 3-Methyl-2-oxobutanoic acid + Thiamin diphosphate <=> 2-Methyl-1-hydroxypropyl-ThPP + CO2 (R07599, EC 1.2.4.4). Catalysed by 2-oxoisovalerate dehydrogenase E1 component subunit alpha: KIH39_12965; 2-oxoisovalerate dehydrogenase E1 component subunit beta: KIH39_12960.
- 2-Methyl-1-hydroxypropyl-ThPP + Enzyme N6-(lipoyl)lysine <=> [Dihydrolipoyllysine-residue (2-methylpropanoyl)transferase] S-(2-methylpropanoyl)dihydrolipoyllysine + Thiamin diphosphate (R07600, EC 1.2.4.4). Catalysed by 2-oxoisovalerate dehydrogenase E1 component subunit alpha: KIH39_12965; 2-oxoisovalerate dehydrogenase E1 component subunit beta: KIH39_12960.
- (S)-3-Methyl-2-oxopentanoic acid + Thiamin diphosphate => 2-Methyl-1-hydroxybutyl-ThPP. (S)-3-Methyl-2-oxopentanoic acid + Thiamin diphosphate <=> 2-Methyl-1-hydroxybutyl-ThPP + CO2 (R07603, EC 1.2.4.4). Catalysed by 2-oxoisovalerate dehydrogenase E1 component subunit alpha: KIH39_12965; 2-oxoisovalerate dehydrogenase E1 component subunit beta: KIH39_12960.
- Enzyme N6-(lipoyl)lysine + 2-Methyl-1-hydroxybutyl-ThPP => [Dihydrolipoyllysine-residue (2-methylpropanoyl)transferase] S-(2-methylbutanoyl)dihydrolipoyllysine + Thiamin diphosphate. 2-Methyl-1-hydroxybutyl-ThPP + Enzyme N6-(lipoyl)lysine <=> [Dihydrolipoyllysine-residue (2-methylpropanoyl)transferase] S-(2-methylbutanoyl)dihydrolipoyllysine + Thiamin diphosphate (R07604, EC 1.2.4.4). Catalysed by 2-oxoisovalerate dehydrogenase E1 component subunit alpha: KIH39_12965; 2-oxoisovalerate dehydrogenase E1 component subunit beta: KIH39_12960.
- Acetyl-CoA <=> Acetoacetyl-CoA. 2 Acetyl-CoA <=> CoA + Acetoacetyl-CoA (R00238, EC 2.3.1.9). Catalysed by acetyl-CoA C-acetyltransferase: KIH39_03600.
- (S)-3-Hydroxyisobutyrate <=> (S)-Methylmalonate semialdehyde. (S)-3-Hydroxyisobutyrate + NAD+ <=> (S)-Methylmalonate semialdehyde + NADH + H+ (R05066, EC 1.1.1.31). Catalysed by 3-hydroxyisobutyrate dehydrogenase: KIH39_04185.
- (S)-Methylmalonate semialdehyde => Methylmalonate. (S)-Methylmalonate semialdehyde + NAD+ + H2O <=> Methylmalonate + NADH + H+ (R03869, EC 1.2.1.3). Catalysed by aldehyde dehydrogenase (NAD+): KIH39_13395, KIH39_03590.
- L-Valine <=> 3-Methyl-2-oxobutanoic acid. L-Valine + 2-Oxoglutarate <=> 3-Methyl-2-oxobutanoic acid + L-Glutamate (R01214, EC 2.6.1.42). Catalysed by branched-chain amino acid aminotransferase: ilvE, KIH39_06920.
- (R)-3-Amino-2-methylpropanoate <=> 2-Methyl-3-oxopropanoate. (R)-3-Amino-2-methylpropanoate + Pyruvate <=> 2-Methyl-3-oxopropanoate + L-Alanine (R02050, EC 2.6.1.40). Catalysed by alanine-glyoxylate transaminase / (R)-3-amino-2-methylpropionate-pyruvate transaminase: KIH39_06075.
- L-Isoleucine <=> (S)-3-Methyl-2-oxopentanoic acid. L-Isoleucine + 2-Oxoglutarate <=> (S)-3-Methyl-2-oxopentanoic acid + L-Glutamate (R02199, EC 2.6.1.42). Catalysed by branched-chain amino acid aminotransferase: ilvE, KIH39_06920.
